Organism: Mus musculus
Source: Rat Genome Database disease ontology annotations
Evidence codes: ISO sequence orthology

Genes annotated directly (2):
- Mtor (mechanistic target of rapamycin kinase): treatment, ISO PMID:23054313
- Pkd1 (polycystin 1, transient receptor potential channel interacting): ISO from ClinVar PMID:25741868

Disease: kidney angiomyolipoma
Identifier: DOID:8411
Synonyms: angiomyolipoma of kidney; renal angiomyolipoma
Parent terms: is a kidney benign neoplasm; is a angiomyolipoma
